A KEGG organism pathway
Organism: Candidatus Nanohalovita haloferacivicina (Prokaryotes > Archaea > Nanohalarchaeota > Nanohalovita)
The steps and any description are KEGG's general ones. This genome's genes are matched to them by orthology.
Only part of this genome's gene assignments is listed here.

Reactions
* ADP => P1,P4-Bis(5'-adenosyl)tetraphosphate. ADP + ATP <=> Orthophosphate + P1,P4-Bis(5'-adenosyl)tetraphosphate (R00126, EC 2.7.7.53). Catalysed by ATP adenylyltransferase: hit (HBNXNv_0109).
* ADP => dADP. dADP + Thioredoxin disulfide + H2O <=> Thioredoxin + ADP (R02017, EC 1.17.4.1). Catalysed by ribonucleoside-diphosphate reductase alpha chain: nrdA (HBNXNv_0637).
* GDP => dGDP. dGDP + Thioredoxin disulfide + H2O <=> GDP + Thioredoxin (R02019, EC 1.17.4.1). Catalysed by ribonucleoside-diphosphate reductase alpha chain: nrdA.
* Adenylyl sulfate => P1,P4-Bis(5'-adenosyl)tetraphosphate. Adenylyl sulfate + ATP <=> Sulfate + P1,P4-Bis(5'-adenosyl)tetraphosphate (R01618, EC 2.7.7.53). Catalysed by ATP adenylyltransferase: hit.

This pathway is Purine metabolism - Candidatus Nanohalovita haloferacivicina.
KEGG pathway nhf00230
Class: Metabolism > Nucleotide metabolism
